gentiodelphin biosynthesis

Organism: Zea mays Ki11
Source: MaizeGDB_E2P2_Ki11 E2P2 pathway table (computationally predicted pathway/genome database)

Steps:
1. delphinidin-3-O-β-D-glucoside + UDP-D-glucose => delphinidin-3,5-diglucoside + UDP (EC 2.4.1.-; RXN-8228)
   enzyme: enzyme, encoded by Zm00030ab108590, Zm00030ab197840, Zm00030ab388570
2. delphinidin-3,5-diglucoside + (E)-caffeoyl-CoA => delphinidin 3-O-glucosyl-5-O-caffeoylglucoside + coenzyme A (EC 2.3.1.153; RXN-8233)
   enzyme: anthocyanin 5-(6'''-hydroxycinnamoyltransferase), encoded by Zm00030ab193430
3. delphinidin 3-O-glucosyl-5-O-caffeoylglucoside + UDP-D-glucose => delphinidin 3-O-glucosyl-5-O-caffeoylglucoside-3'-O-glucoside + UDP (EC 2.4.1.-; RXN-8234)
   no enzyme is linked to this step in the database
4. delphinidin-3,5-diglucoside + UDP-D-glucose => delphinidin 3,5,3'-triglucoside + UDP (EC 2.4.1.238; RXN-8231)
   no enzyme is linked to this step in the database
   follows step 1
5. delphinidin 3,5,3'-triglucoside + (E)-caffeoyl-CoA => delphinidin 3-O-glucosyl-5-O-caffeoylglucoside-3'-O-glucoside + coenzyme A (EC 2.3.1.-; RXN-8232)
   no enzyme is linked to this step in the database
6. delphinidin 3-O-glucosyl-5-O-caffeoylglucoside-3'-O-glucoside + (E)-caffeoyl-CoA => gentiodelphin + coenzyme A (EC 2.3.1.-; RXN-8235)
   no enzyme is linked to this step in the database
   follows step 3

Genes (4): Zm00030ab108590, Zm00030ab197840, Zm00030ab388570, Zm00030ab193430

Identifier: PWY-5307
Pathway class: Anthocyanin Biosynthesis
Linked pathways: delphinidin-3-O-β-D-glucoside -> anthocyanin biosynthesis (delphinidin 3-O-glucoside)
Expected taxonomic range: Magnoliophyta
Evidence in the reference record: computational

Summary (from the reference record of this pathway):
General background: Gentiodelphin, i.e. delphinidin 3-O-glucosyl-5-O-caffeoylglucoside-3'-O-caffeoylglucoside found in the genus Gentiana is a unusual stable anthocyanin conferring deep blue flower colors to this species. The stability of this compound has been proposed as an effect of the intramolecular stacking of acyl residues attached to the opposite sides of the A and B-ring sandwiching the corresponding anthocyanidin. The anthocyanidins are self-assembled into chiral supramolecular complexes that have been proposed to contribute to biological functions such as UV protection and specific color variations to attract insects for pollination [PMID 16385618]. Research on mono-deacyl derivatives of gentiodelphin, i.e. albireodelphin (acetylated in the A-ring 5-O-glucoside) and mono-deacylgentiodelphin (acytelated in the B-ring 3'-O-glucoside) revealed that the positioning of the caffeoyl residues is vital to stability and coloration of the anthocyanidin. The caffeoyl residue attached to the 3'-O-glucoside of the B-ring contributed more stability through intramolecular stacking and more color development to gentiodelphin than the caffeoyl residue on the A-ring [PMID 10846752]. About the pathway: The first committed step in the gentiodelphin biosynthesis is the 5-O-glucosylation of delphinidin 3-O-glucoside. The enzyme has been characterized from Perilla frutescens [PMID 10066805] but the activity of the anthocyanin 5-O-glucosyltransferase (5-GT) has also been reported (unpublished results) in crude extracts of Gentiana triflora [PMID 9363752]. The next steps that further decorate delphinidin 3,5-glucoside with caffeic acid and glucose are proposed to constitute a metabolic grid in the biosynthetic route towards gentiodelphin. Both possible routes, i.e. 3'-O-glucosylation followed by the aromatic 5-O-acylation or vice versa are displayed and thought to be present in Gentiana [PMID 9881162] [PMID 12857844]. The glucosyltransferases involved in the biosynthesis of gentiodelphin are highly position specific and follow a defined order which is the 3-O-glucosylation followed by the 5-O-glucosylation and the subsequent 3'-O-glucosylation of the delphinidin backbone [PMID 12857844]. Although the function of the anthocyanin 3'-O-glucosyltransferase characterized in Clitoria ternatea (compare ternatin C5 biosynthesis) is very similar to the 3'GT involved in the biosynthesis of gentiodelphin (this pathway) there are differences, i.e. substrate preference between those enzymes with regard to the occurrence of acyl groups in the anthocyanidin molecule. The aromatic acylation with two caffeoyl residues also exhibits strict substrate specificity. The 5-aromatic acyltransferase [PMID 9363752] [PMID 9881162] can only acylate the 5-O-glucoside but not the 3, 7 or 3' positions of anthocyanins. This enzyme has been located to the cytosol of the outer epidermal cells of petals [PMID 9881162] which coincides with the location of the 3'-O-glucosyltransferase whose activity has been only found in petals but not in sepals of Gentiana triflora [PMID 12857844]. The aromatic 3'-acyltransferase shaping the final structure of gentiodelphin has not yet been identified and remains to be characterized.
